Tetrahydrofolate biosynthesis in Marinobacter panjinensis

Class: Cofactor biosynthesis. Proteins placed by automatic annotation (unreviewed entries).

Sub-pathway: 2-amino-4-hydroxy-6-hydroxymethyl-7,8-dihydropteridine diphosphate from 7,8-dihydroneopterin triphosphate
Step 3 of 4: dihydroneopterin aldolase (EC 4.1.2.25); 7,8-dihydroneopterin epimerase (EC 5.1.99.8). Genes: folB (FDP08_16130, A0A4V6CVK4)
  7,8-dihydroneopterin = 6-hydroxymethyl-7,8-dihydropterin + glycolaldehyde [RHEA:10540]
  7,8-dihydroneopterin = 7,8-dihydromonapterin [RHEA:45328]

Sub-pathway: 7,8-dihydrofolate from 2-amino-4-hydroxy-6-hydroxymethyl-7,8-dihydropteridine diphosphate and 4-aminobenzoate
Step 1 of 2: dihydropteroate synthase (EC 2.5.1.15). Genes: folP (FDP08_09560, A0A4U6R4A5)
  (7,8-dihydropterin-6-yl)methyl diphosphate + 4-aminobenzoate = 7,8-dihydropteroate + diphosphate [RHEA:19949]
Step 2 of 2: tetrahydrofolate synthase (EC 6.3.2.17); dihydrofolate synthase (EC 6.3.2.12). Genes: folC (FDP08_03000, A0A4U6R181)
  (6S)-5,6,7,8-tetrahydrofolyl-(gamma-L-Glu)(n) + L-glutamate + ATP = (6S)-5,6,7,8-tetrahydrofolyl-(gamma-L-Glu)(n+1) + ADP + phosphate + H(+) [RHEA:10580]
  7,8-dihydropteroate + L-glutamate + ATP = 7,8-dihydrofolate + ADP + phosphate + H(+) [RHEA:23584]
  (6R)-5,10-methylenetetrahydrofolyl-(gamma-L-Glu)(n) + L-glutamate + ATP = (6R)-5,10-methylenetetrahydrofolyl-(gamma-L-Glu)(n+1) + ADP + phosphate + H(+) [RHEA:51912]
  10-formyltetrahydrofolyl-(gamma-L-Glu)(n) + L-glutamate + ATP = 10-formyltetrahydrofolyl-(gamma-L-Glu)(n+1) + ADP + phosphate + H(+) [RHEA:51904]

Sub-pathway: 5,6,7,8-tetrahydrofolate from 7,8-dihydrofolate
Step 1 of 1: dihydrofolate reductase (EC 1.5.1.3). Genes: FDP08_16535 (A0A4U6QVK9)
  (6S)-5,6,7,8-tetrahydrofolate + NADP(+) = 7,8-dihydrofolate + NADPH + H(+) [RHEA:15009]

Not placed at a step:
Other members. Genes: folK (FDP08_16155, A0A4U6R6W1), folK (FDP08_16135, A0A4U6RAB7)
